One subsystem of Gut microbiome atlas model msp_1118, a genome-scale metabolic model of unclassified Lachnospiraceae (metagenomic species pangenome msp_1118): 3 reactions.
The model file names no subsystems; reactions are grouped by the subsystem or pathway that their identifiers have in BiGG, VMH, KEGG or MetaCyc, so a group may be only a fragment of its pathway.

reaction | equation | compartment | EC | gene rule | PMID
ATP:D-fructose-6-phosphate 1-phosphotransferase | ATP + D-fructose-6-phosphate → ADP + D-fructose-1,6-bisphosphate | cytosol | 2.7.1.11 | - | -
D-Fructose-1,6-bisphosphate D-glyceraldehyde-3-phosphate-lyase | D-fructose-1,6-bisphosphate ⇌ Glycerone-phosphate + Glyceraldehyde3-phosphate | cytosol | 4.1.2.13 | - | -
carbon-monoxide,water:ferredoxin oxidoreductase | H2O + CO + Oxidizedferredoxin ⇌ CO2 + 3 H+ + Reducedferredoxin | cytosol | 1.2.7.4 | - | -

Subsystem: Methane metabolism